Organism: Streptomyces glaucescens. Proteins placed by automatic annotation (unreviewed entries).

Sub-pathway: (S)-ureidoglycolate from allantoate (aminidohydrolase route)
Step 1 of 1: allantoicase (EC 3.5.3.4). Genes: alc (SGLAU_26830, A0A089XDH2)
  allantoate + H2O = (S)-ureidoglycolate + urea [RHEA:11016]

Pathway: (S)-allantoin degradation (nitrogen metabolism) in Streptomyces glaucescens.
